KDO(2)-lipid A biosynthesis in Ketogulonicigenium vulgare WSH-001

Class: Glycolipid biosynthesis. Proteins placed by automatic annotation (unreviewed entries).

Other members. Genes: acpP (KVU_0645, F9Y448)
